Predicted complex LRGUK-MUC6-PAEP-PGC and others
Organism: Homo sapiens
Complex Portal accession: CPX-24586

Components:
SERPINA5 (Plasma serine protease inhibitor, UniProt P05154)
PAEP (Glycodelin, UniProt P09466)
PGC (Gastricsin, UniProt P20142)
TGM4 (Protein-glutamine gamma-glutamyltransferase 4, UniProt P49221)
MUC6 (Mucin-6, UniProt Q6W4X9)
LRGUK (Leucine-rich repeat and guanylate kinase domain-containing protein, UniProt Q96M69)

hu.MAP: huMAP3_12106.1
Evidence: machine learning method evidence used in automatic assertion (ECO:0008004)